A KEGG organism pathway
Organism: Pseudomonas cannabina pv. alisalensis (Prokaryotes > Bacteria > other Gammaproteobacteria > Pseudomonas)
The steps and any description are KEGG's general ones. This genome's genes are matched to them by orthology.

Interactions and regulation (reference wiring, genes placed by orthology)
  Key: -> activation, -| inhibition, => induced expression, =| repressed expression, --- binding, -+- dissociation, ..> indirect effect, -/- lost interaction, ... state change.
  JGS08_04130 [cheA]/JGS08_17870 [cheA] -> JGS08_04140 [cheY]/JGS08_17880 [cheY]; JGS08_04105 [cheB]/JGS08_13995 [cheB]/JGS08_17865 [cheB]; JGS08_10415 [cheV]/JGS08_18140 [cheV]/JGS08_19145 [cheV] (phosphorylation)
  JGS08_04105 [cheB]/JGS08_13995 [cheB]/JGS08_17865 [cheB] -> JGS08_01600 [mcp] group (JGS08_01600 [mcp], JGS08_04125 [mcp], JGS08_04145 [mcp], JGS08_04585 [mcp], JGS08_04630 [mcp], JGS08_04660 [mcp], JGS08_04820 [mcp], JGS08_04825 [mcp], JGS08_09620 [mcp], JGS08_09720 [mcp], JGS08_09725 [mcp], JGS08_10145 [mcp], JGS08_10160 [mcp], JGS08_10595 [mcp], JGS08_10830 [mcp], JGS08_11350 [mcp], JGS08_11550 [mcp], JGS08_12200 [mcp], JGS08_13120 [mcp], JGS08_13290 [mcp], JGS08_14440 [mcp], JGS08_14815 [mcp], JGS08_15320 [mcp], JGS08_15350 [mcp], JGS08_15365 [mcp], JGS08_15440 [mcp], JGS08_15465 [mcp], JGS08_19100 [mcp], JGS08_22205 [mcp], JGS08_24235 [mcp], JGS08_24240 [mcp], JGS08_25260 [mcp], JGS08_26500 [mcp], JGS08_26590 [mcp], JGS08_27200 [mcp]); JGS08_06035 [aer]/JGS08_17720 [aer] (demethylation, inhibition)
  JGS08_06035 [aer]/JGS08_17720 [aer] -> the complex of JGS08_04120 [cheW]/JGS08_17840 [cheW]/JGS08_17845 [cheW] + JGS08_04130 [cheA]/JGS08_17870 [cheA]
  JGS08_01600 [mcp] group -> the complex of JGS08_04120 [cheW]/JGS08_17840 [cheW]/JGS08_17845 [cheW] + JGS08_04130 [cheA]/JGS08_17870 [cheA]
  JGS08_04140 [cheY]/JGS08_17880 [cheY] ..> the complex of fliN + fliM + fliG
  the complex of fliN + fliM + fliG ..> the complex of motA/JGS08_17860 [motA] + motD/motB
  cheD -> JGS08_01600 [mcp] group; JGS08_06035 [aer]/JGS08_17720 [aer]
  cheR/JGS08_04115 [cheR]/JGS08_14000 [cheR] -> JGS08_01600 [mcp] group; JGS08_06035 [aer]/JGS08_17720 [aer] (methylation, inhibition)
  JGS08_17875 [cheZ] -| JGS08_04140 [cheY]/JGS08_17880 [cheY] (dephosphorylation)
  fliN -| JGS08_04140 [cheY]/JGS08_17880 [cheY] (dephosphorylation)
  D-Ribose -> JGS08_12500 [rbsB]/JGS08_15615 [rbsB]/JGS08_16100 [rbsB]
  Dipeptide -> JGS08_00120 [dppA] group (JGS08_00120 [dppA], JGS08_22320 [dppA], JGS08_22325 [dppA], JGS08_22330 [dppA], JGS08_22340 [dppA])

Genes
  JGS08_01600: methyl-accepting chemotaxis protein [K03406]
  JGS08_04125: MCP four helix bundle domain-containing protein [K03406]
  JGS08_04145: chemotaxis protein [K03406]
  JGS08_04585: methyl-accepting chemotaxis protein [K03406]
  JGS08_04630: methyl-accepting chemotaxis protein [K03406]
  JGS08_04660: PAS domain-containing methyl-accepting chemotaxis protein [K03406]
  JGS08_04820: methyl-accepting chemotaxis protein [K03406]
  JGS08_04825: methyl-accepting chemotaxis protein [K03406]
  JGS08_09620: methyl-accepting chemotaxis protein [K03406]
  JGS08_09720: methyl-accepting chemotaxis protein [K03406]
  JGS08_09725: methyl-accepting chemotaxis protein [K03406]
  JGS08_10145: methyl-accepting chemotaxis protein [K03406]
  JGS08_10160: methyl-accepting chemotaxis protein [K03406]
  JGS08_10595: methyl-accepting chemotaxis protein [K03406]
  JGS08_10830: cache domain-containing protein [K03406]
  JGS08_11350: methyl-accepting chemotaxis protein [K03406]
  JGS08_11550: methyl-accepting chemotaxis protein [K03406]
  JGS08_12200: methyl-accepting chemotaxis protein [K03406]
  JGS08_13120: methyl-accepting chemotaxis protein [K03406]
  JGS08_13290: PAS domain-containing protein [K03406]
  JGS08_14440: methyl-accepting chemotaxis protein [K03406]
  JGS08_14815: methyl-accepting chemotaxis protein [K03406]
  JGS08_15320: methyl-accepting chemotaxis protein [K03406]
  JGS08_15350: methyl-accepting chemotaxis protein [K03406]
  JGS08_15365: methyl-accepting chemotaxis protein [K03406]
  JGS08_15440: methyl-accepting chemotaxis protein [K03406]
  JGS08_15465: PAS domain S-box protein [K03406]
  JGS08_19100: methyl-accepting chemotaxis protein [K03406]
  JGS08_22205: methyl-accepting chemotaxis protein [K03406]
  JGS08_24235: methyl-accepting chemotaxis protein [K03406]
  JGS08_24240: methyl-accepting chemotaxis protein [K03406]
  JGS08_25260: PAS domain-containing protein [K03406]
  JGS08_26500: methyl-accepting chemotaxis protein [K03406]
  JGS08_26590: methyl-accepting chemotaxis protein [K03406]
  JGS08_27200: methyl-accepting chemotaxis protein [K03406]
  JGS08_06035: methyl-accepting chemotaxis protein [K03776]
  JGS08_17720: methyl-accepting chemotaxis protein [K03776]
  JGS08_12500: sugar ABC transporter substrate-binding protein [K10439]
  JGS08_15615: sugar ABC transporter substrate-binding protein [K10439]
  JGS08_16100: sugar ABC transporter substrate-binding protein [K10439]
  JGS08_00120: ABC transporter substrate-binding protein [K12368]
  JGS08_22320: ABC transporter substrate-binding protein [K12368]
  JGS08_22325: ABC transporter substrate-binding protein [K12368]
  JGS08_22330: ABC transporter substrate-binding protein [K12368]
  JGS08_22340: ABC transporter substrate-binding protein [K12368]
  JGS08_04130: chemotaxis protein CheA [K03407; EC 2.7.13.3]
  JGS08_17870: chemotaxis protein CheA [K03407; EC 2.7.13.3]
  JGS08_04120: purine-binding chemotaxis protein CheW [K03408]
  JGS08_17840: chemotaxis protein CheW [K03408]
  JGS08_17845: chemotaxis protein CheW [K03408]
  JGS08_04140: response regulator [K03413]
  JGS08_17880: chemotaxis response regulator CheY [K03413]
  JGS08_17875: protein phosphatase CheZ [K03414]
  JGS08_04105: chemotaxis response regulator protein-glutamate methylesterase [K03412; EC 3.1.1.61, 3.5.1.44]
  JGS08_13995: chemotaxis protein CheB [K03412; EC 3.1.1.61, 3.5.1.44]
  JGS08_17865: chemotaxis response regulator protein-glutamate methylesterase [K03412; EC 3.1.1.61, 3.5.1.44]
  JGS08_10415: chemotaxis protein CheV [K03415]
  JGS08_18140: chemotaxis protein CheV [K03415]
  JGS08_19145: chemotaxis protein CheV [K03415]
  cheD (JGS08_04110): chemoreceptor glutamine deamidase CheD [K03411; EC 3.5.1.44]
  JGS08_04115: SAM-dependent methyltransferase [K00575; EC 2.1.1.80]
  JGS08_14000: protein-glutamate O-methyltransferase CheR [K00575; EC 2.1.1.80]
  cheR (JGS08_18135): protein-glutamate O-methyltransferase CheR [K00575; EC 2.1.1.80]
  fliG (JGS08_17980): flagellar motor switch protein FliG [K02410]
  fliM (JGS08_17935): flagellar motor switch protein FliM [K02416]
  fliN (JGS08_17930): flagellar motor switch protein FliN [K02417]
  JGS08_17860: flagellar motor protein [K02556]
  motA (JGS08_23675): flagellar motor stator protein MotA [K02556]
  motD (JGS08_17855): flagellar motor protein MotD [K02557]
  motB (JGS08_23670): flagellar motor protein MotB [K02557]

This pathway is Bacterial chemotaxis - Pseudomonas cannabina pv. alisalensis.
KEGG pathway pcab02030
Class: Cellular Processes > Cell motility

Chemotaxis is the process by which cells sense chemical gradients in their environment and then move towards more favorable conditions. In chemotaxis, events at the receptors control autophosphorylation of the CheA histidine kinase, and the phosphohistidine is the substrate for the response regulator CheY, which catalyzes the transfer of the phosphoryl group to a conserved aspartate. The resulting CheY-P can interact with the switch mechanism in the motor. This interaction causes a change in behavior, such as in direction or speed of rotation of flagella.
